Organism: Capsicum annuum
Source: MapMan bin assignment (PLAZA 5.0)

Genes assigned to this bin (2):
- CAN.G449.33
- CAN.G484.33

MapMan bin: Chromatin organisation > post-translational histone modification > histone arginine methylation > histone methylase (PRMT4)
Identifier: 12.3.4.2
Parent bin: Chromatin organisation > post-translational histone modification > histone arginine methylation
